Cofactor and Prosthetic Group Biosynthesis in Litorimicrobium taeanense DSM 22007
Subsystem of EMBL GEMs Litorimicrobium taeanense DSM 22007, a genome-scale metabolic model of Litorimicrobium taeanense DSM 22007. It holds 130 reactions and 105 genes.
The model file names no subsystems; reactions are grouped by the subsystem or pathway that their identifiers have in BiGG, VMH, KEGG or MetaCyc, so a group may be only a fragment of its pathway.

- Chorismate + L-Glutamine -> 4-amino-4-deoxychorismate + L-Glutamate in the cytosol. 4-amino-4-deoxychorismate synthase (EC 2.6.1.85), no gene assigned.
- 4-amino-4-deoxychorismate -> 4-Aminobenzoate + H+ + Pyruvate in the cytosol. 4-aminobenzoate synthase (EC 4.1.3.38), encoded by WP_090270352.1.
- 4-Aminobenzoate + 6-hydroxymethyl-dihydropterin pyrophosphate -> Dihydropteroate + Diphosphate in the cytosol. Dihydropteroate synthase (EC 2.5.1.15), encoded by WP_090269632.1.
- ATP + Dihydropteroate + L-Glutamate -> ADP + 7,8-Dihydrofolate + H+ + Phosphate in the cytosol. Dihydrofolate synthase (EC 6.3.2.17), encoded by WP_090269321.1.
- 7,8-Dihydrofolate + H+ + Nicotinamide adenine dinucleotide phosphate - reduced <-> Nicotinamide adenine dinucleotide phosphate + 5,6,7,8-Tetrahydrofolate in the cytosol. Dihydrofolate reductase (EC 1.5.1.3), encoded by WP_090270271.1.
- Glyceraldehyde 3-phosphate + H+ + Pyruvate -> CO2 + 1-deoxy-D-xylulose 5-phosphate in the cytosol. 1-deoxy-D-xylulose 5-phosphate synthase (EC 2.2.1.7), no gene assigned.
- 1-deoxy-D-xylulose 5-phosphate + H+ + Nicotinamide adenine dinucleotide phosphate - reduced -> 2-C-methyl-D-erythritol 4-phosphate + Nicotinamide adenine dinucleotide phosphate in the cytosol. 1-deoxy-D-xylulose reductoisomerase (EC 1.1.1.267), encoded by WP_090267726.1.
- 2-C-methyl-D-erythritol 4-phosphate + CTP + H+ -> 4-(cytidine 5'-diphospho)-2-C-methyl-D-erythritol + Diphosphate in the cytosol. 2-C-methyl-D-erythritol 4-phosphate cytidylyltransferase (EC 2.7.7.60), no gene assigned.
- 4-(cytidine 5'-diphospho)-2-C-methyl-D-erythritol + ATP -> 2-phospho-4-(cytidine 5'-diphospho)-2-C-methyl-D-erythritol + ADP + H+ in the cytosol. 4-(cytidine 5'-diphospho)-2-C-methyl-D-erythritol kinase (EC 2.7.1.148), encoded by WP_090268349.1.
- 2-phospho-4-(cytidine 5'-diphospho)-2-C-methyl-D-erythritol -> 2-C-methyl-D-erythritol 2,4-cyclodiphosphate + CMP in the cytosol. 2-C-methyl-D-erythritol 2,4-cyclodiphosphate synthase (EC 4.6.1.12), encoded by WP_090267441.1.
- 2-C-methyl-D-erythritol 2,4-cyclodiphosphate + Nicotinamide adenine dinucleotide - reduced -> 1-hydroxy-2-methyl-2-(E)-butenyl 4-diphosphate + H2O + Nicotinamide adenine dinucleotide in the cytosol. 2C-methyl-D-erythritol 2,4 cyclodiphosphate dehydratase, encoded by WP_090266509.1.
- H+ + 1-hydroxy-2-methyl-2-(E)-butenyl 4-diphosphate + Nicotinamide adenine dinucleotide - reduced -> Dimethylallyl diphosphate + H2O + Nicotinamide adenine dinucleotide in the cytosol. 1-hydroxy-2-methyl-2-(E)-butenyl 4-diphosphate reductase (dmpp) (EC 1.17.1.2), encoded by WP_090268566.1 or WP_090270287.1.
- Dimethylallyl diphosphate + Isopentenyl diphosphate -> Geranyl diphosphate + Diphosphate in the cytosol. Dimethylallyltranstransferase (EC 2.5.1.1), encoded by WP_090268347.1 or WP_090269102.1.
- Geranyl diphosphate + Isopentenyl diphosphate -> Farnesyl diphosphate + Diphosphate in the cytosol. Geranyltranstransferase (EC 2.5.1.10), encoded by WP_090268347.1 or WP_090269102.1.
- Farnesyl diphosphate + H2O + Protoheme -> Heme O + Diphosphate in the cytosol. Heme O synthase (EC 2.5.1.-), encoded by WP_090268030.1.
- Farnesyl diphosphate + 5 Isopentenyl diphosphate -> All-trans-Octaprenyl diphosphate + 5 Diphosphate in the cytosol. Octaprenyl pyrophosphate synthase (EC 2.5.1.90), encoded by WP_090268347.1.
- 1,4-Dihydroxy-2-naphthoate + All-trans-Octaprenyl diphosphate -> 2-Demethylmenaquinone 8 + CO2 + H+ + Diphosphate in the cytosol. 1,4-dihydroxy-2-naphthoate octaprenyltransferase, no gene assigned.
- 2-Demethylmenaquinone 8 + S-Adenosyl-L-methionine -> S-Adenosyl-L-homocysteine + H+ + Menaquinone 8 in the cytosol. S-adenosylmethione:2-demethylmenaquinone methyltransferase, encoded by WP_090270531.1.
- 4-Hydroxybenzoate + All-trans-Octaprenyl diphosphate -> 3-Octaprenyl-4-hydroxybenzoate + Diphosphate in the cytosol. Hydroxybenzoate octaprenyltransferase (EC 2.5.1.39), encoded by WP_090268412.1.
- 3-Octaprenyl-4-hydroxybenzoate + H+ -> 2-Octaprenylphenol + CO2 in the cytosol. Octaprenyl-hydroxybenzoate decarboxylase (EC 4.1.1.98), no gene assigned.
- 2-Octaprenylphenol + 0.5 O2 -> 2-Octaprenyl-6-hydroxyphenol in the cytosol. 2-Octaprenylphenol hydroxylase, encoded by WP_090270530.1.
- Farnesyl diphosphate + 8 Isopentenyl diphosphate -> 8 Diphosphate + Undecaprenyl diphosphate in the cytosol. Undecaprenyl diphosphate synthase (EC 2.5.1, 2.5.1.31, 2.5.1.), encoded by WP_090267731.1.
- H+ + 1-hydroxy-2-methyl-2-(E)-butenyl 4-diphosphate + Nicotinamide adenine dinucleotide - reduced -> H2O + Isopentenyl diphosphate + Nicotinamide adenine dinucleotide in the cytosol. 1-hydroxy-2-methyl-2-(E)-butenyl 4-diphosphate reductase (ipdp) (EC 1.17.1.2), encoded by WP_090268566.1 or WP_090270287.1.
- 1-deoxy-D-xylulose 5-phosphate + Nicotinamide adenine dinucleotide + O-Phospho-4-hydroxy-L-threonine -> CO2 + H+ + 2 H2O + Nicotinamide adenine dinucleotide - reduced + Pyridoxine 5'-phosphate + Phosphate in the cytosol. Pyridoxine 5'-phosphate synthase, encoded by WP_090267110.1 and WP_090268558.1.
- O2 + Pyridoxine 5'-phosphate -> Hydrogen peroxide + Pyridoxal 5'-phosphate in the cytosol. Pyridoxine 5'-phosphate oxidase (EC 1.4.3.5), encoded by WP_090266939.1.
- D-Alanine + Pyridoxal 5'-phosphate -> Pyridoxamine 5'-phosphate + Pyruvate in the cytosol. D-alanine transaminase, encoded by WP_090269467.1.
- H2O + Pyridoxamine 5'-phosphate -> Phosphate + Pyridoxamine in the cytosol. Hypothetical enyme (EC 3.1.3.74), no gene assigned.
- H2O + O2 + Pyridoxamine 5'-phosphate -> Hydrogen peroxide + Ammonium + Pyridoxal 5'-phosphate in the cytosol. Pyridoxamine 5'-phosphate oxidase (EC 1.4.3.5), encoded by WP_090266939.1.
- L-Alanine + Pyridoxal 5'-phosphate -> Pyridoxamine 5'-phosphate + Pyruvate in the cytosol. Alanine transaminase, encoded by WP_090269467.1.
- ATP + L-Cysteine + L-Glutamate -> ADP + Gamma-L-Glutamyl-L-cysteine + H+ + Phosphate in the cytosol. Gamma-glutamylcysteine synthetase (EC 6.3.2.2), no gene assigned.
- ATP + Gamma-L-Glutamyl-L-cysteine + Glycine -> ADP + Reduced glutathione + H+ + Phosphate in the cytosol. Glutathione synthetase (EC 6.3.2.3), encoded by WP_090269211.1.
- Formaldehyde + Reduced glutathione <-> Hydroxymethylglutathione in the cytosol. Formaldehyde glutathione ligase (spontaneous) (EC 4.4.1.22), spontaneous (no gene).
- Hydroxymethylglutathione + Nicotinamide adenine dinucleotide <-> S-Formylglutathione + H+ + Nicotinamide adenine dinucleotide - reduced in the cytosol. Formaldehyde dehydrogenase (EC 1.1.1, 1.1.1.284), encoded by WP_090269478.1.
- S-Formylglutathione + H2O -> Formate + Reduced glutathione + H+ in the cytosol. S-Formylglutathione hydralase (EC 3.1.2.12), encoded by WP_090269329.1.
- Oxidized glutathione + H+ + Nicotinamide adenine dinucleotide phosphate - reduced <-> 2 Reduced glutathione + Nicotinamide adenine dinucleotide phosphate in the cytosol. Glutathione oxidoreductase (EC 1.8.1.7), encoded by WP_090269604.1.
- ATP + L-Glutamate + TRNA (Glu) -> AMP + L-Glutamyl-tRNA(Glu) + Diphosphate in the cytosol. Glutamyl-tRNA synthetase (EC 6.1.1.24), encoded by WP_090266872.1 or WP_090267534.1 or WP_090268702.1.
- L-Glutamyl-tRNA(Glu) + H+ + Nicotinamide adenine dinucleotide phosphate - reduced -> L-Glutamate 1-semialdehyde + Nicotinamide adenine dinucleotide phosphate + TRNA (Glu) in the cytosol. Glutamyl-tRNA reductase (EC 1.2.1.70), no gene assigned.
- L-Glutamate 1-semialdehyde <-> 5-Amino-4-oxopentanoate in the cytosol. Glutamate-1-semialdehyde aminotransferase (EC 5.4.3.8), no gene assigned.
- 2 5-Amino-4-oxopentanoate -> H+ + 2 H2O + Porphobilinogen in the cytosol. Porphobilinogen synthase (EC 4.2.1.24), encoded by WP_090267137.1.
- H2O + 4 Porphobilinogen -> Hydroxymethylbilane + 4 Ammonium in the cytosol. Hydroxymethylbilane synthase (EC 4.3.1.8), no gene assigned.
- Hydroxymethylbilane -> H2O + Uroporphyrinogen III in the cytosol. Uroporphyrinogen-III synthase (EC 4.2.1.75), encoded by WP_090266704.1.
- 2 S-Adenosyl-L-methionine + Uroporphyrinogen III -> 2 S-Adenosyl-L-homocysteine + Dihydrosirohydrochlorin + H+ in the cytosol. Uroporphyrinogen methyltransferase (EC 2.1.1.107), encoded by WP_090266442.1 or WP_090266704.1.
- Dihydrosirohydrochlorin + Nicotinamide adenine dinucleotide -> H+ + Nicotinamide adenine dinucleotide - reduced + Sirohydrochlorin in the cytosol. Sirohydrochlorin dehydrogenase (NAD) (EC 1.3.1.76), encoded by WP_090266442.1 or WP_090266704.1.
- Fe2+ + Sirohydrochlorin -> 3 H+ + Siroheme in the cytosol. Sirohydrochlorin ferrochelatase (EC 4.99.1.4), encoded by WP_090266442.1 or WP_090266704.1.
- 4 H+ + Uroporphyrinogen III -> 4 CO2 + Coproporphyrinogen III in the cytosol. Uroporphyrinogen decarboxylase (uroporphyrinogen III) (EC 4.1.1.37), encoded by WP_090268444.1.
- Coproporphyrinogen III + 2 H+ + O2 -> 2 CO2 + 2 H2O + Protoporphyrinogen IX in the cytosol. Coproporphyrinogen oxidase (O2 required) (EC 1.3.3.3), encoded by WP_090269041.1.
- 1.5 O2 + Protoporphyrinogen IX -> 3 H2O + Protoporphyrin in the cytosol. Protoporphyrinogen oxidase (aerobic) (EC 1.3.3.4), encoded by WP_090267098.1 or WP_090270891.1.
- Fe2+ + Protoporphyrin -> 2 H+ + Protoheme in the cytosol. Ferrochelatase (EC 4.99.1.1), encoded by WP_090270919.1.
- 2 S-Adenosyl-L-methionine + Coproporphyrinogen III -> 2 CO2 + 2 5'-Deoxyadenosine + 2 L-Methionine + Protoporphyrinogen IX in the cytosol. Oxygen Independent coproporphyrinogen-III oxidase (EC 1.3.99.22), encoded by WP_090269022.1 or WP_090270899.1.
- 5'-Deoxyadenosine + H2O -> 5'-deoxyribose + Adenine in the cytosol. 5'-deoxyadenosine nuclosidase, no gene assigned.
- L-Glutamate + 2-Oxo-3-hydroxy-4-phosphobutanoate <-> 2-Oxoglutarate + O-Phospho-4-hydroxy-L-threonine in the cytosol. O-Phospho-4-hydroxy-L-threonine:2-oxoglutarate aminotransferase (EC 2.6.1.52), no gene assigned.
- H2O + O-Phospho-4-hydroxy-L-threonine -> 4-Hydroxy-L-threonine + Phosphate in the cytosol. 4-Hydroxy-L-threonine synthase (EC 4.2.3.1), encoded by WP_090268020.1.
- 4-Hydroxy-L-threonine + ATP -> ADP + H+ + O-Phospho-4-hydroxy-L-threonine in the cytosol. 4-Hydroxy-L-threonine kinase (EC 2.7.1), no gene assigned.
- 2-Demethylmenaquinol 8 + S-Adenosyl-L-methionine -> S-Adenosyl-L-homocysteine + H+ + Menaquinol 8 in the cytosol. S-adenosylmethione:2-demthylmenaquinole methyltransferase (menaquinone 8) (EC 2.1.1.163), encoded by WP_090270531.1.
- L-Aspartate + H+ -> Beta-Alanine + CO2 in the cytosol. Aspartate 1-decarboxylase (EC 4.1.1.15), encoded by WP_090269277.1.
- Beta-Alanine + ATP + (R)-Pantoate -> AMP + H+ + (R)-Pantothenate + Diphosphate in the cytosol. Pantothenate synthase (EC 6.3.2.1), encoded by WP_090270064.1.
- ATP + (R)-Pantothenate -> D-4'-Phosphopantothenate + ADP + H+ in the cytosol. Pantothenate kinase (EC 2.7.1.33), encoded by WP_090269869.1.
- D-4'-Phosphopantothenate + CTP + L-Cysteine -> N-((R)-4-Phosphopantothenoyl)-L-cysteine + CMP + H+ + Diphosphate in the cytosol. Phosphopantothenate-cysteine ligase (EC 6.3.2.5), encoded by WP_090269205.1.
- N-((R)-4-Phosphopantothenoyl)-L-cysteine + H+ -> CO2 + Pantetheine 4'-phosphate in the cytosol. Phosphopantothenoylcysteine decarboxylase (EC 4.1.1.36), encoded by WP_090269205.1.
- ATP + H+ + Pantetheine 4'-phosphate -> Dephospho-CoA + Diphosphate in the cytosol. Pantetheine-phosphate adenylyltransferase (EC 2.7.7.3), encoded by WP_090266790.1.
- ATP + Dephospho-CoA -> ADP + Coenzyme A + H+ in the cytosol. Dephospho-CoA kinase (EC 2.7.1.24), encoded by WP_090270888.1.
- Dethiobiotin + 2 Sulfur <-> Biotin + Hydrogen sulfide in the cytosol. Biotin synthase (EC 2.8.1.6), no gene assigned.
- GTP + H2O -> Cyclic pyranopterin monophosphate + Diphosphate in the cytosol. Cyclic pyranopterin monophosphate synthase (EC 4.1.99.18), encoded by WP_090266887.1 and WP_090269837.1.
- Cyclic pyranopterin monophosphate + Cu2+ + 2 MoaD Protein with thiocarboxylate -> 5 H+ + 2 MoaD Protein with carboxylate + Molybdopterin in the cytosol. Molybdopterin synthase, encoded by WP_090269283.1 and WP_090269284.1.
- ATP + H+ + MoaD Protein with carboxylate -> MoaD Protein with bound AMP + Diphosphate in the cytosol. Molybdopterin synthase sulfurylase, no gene assigned.
- IscS with bound sulfur + MoaD Protein with bound AMP + Nicotinamide adenine dinucleotide - reduced -> AMP + IscS sulfur acceptor protein + MoaD Protein with thiocarboxylate + Nicotinamide adenine dinucleotide in the cytosol. MoaD sulfuration (nadh, assumed), no gene assigned.
- L-Cysteine + IscS sulfur acceptor protein -> L-Alanine + IscS with bound sulfur in the cytosol. ISC Cysteine desulfuration, encoded by WP_090267153.1.
- ATP + H+ + Molybdopterin -> Adenylated molybdopterin + Diphosphate in the cytosol. Molybdopterin adenylyltransferase (EC 2.7.7.75), encoded by WP_090268391.1.
- Molybdenum cofactor + Adenylated molybdopterin -> AMP + Bis-molybdenum cofactor + Cu2+ in the cytosol. Bis-molybdenum cofactor synthase, encoded by WP_090266883.1 or WP_090271166.1.
- Bis-molybdenum cofactor + GTP + H+ -> Bis-molybdopterin mono-guanine dinucleotide + Diphosphate in the cytosol. Bis-molybdopterin guanine dinucleotide synthase (single GDP), encoded by WP_090268366.1.
- Bis-molybdopterin mono-guanine dinucleotide + GTP + H+ -> Bis-molybdopterin guanine dinucleotide + Diphosphate in the cytosol. Bis-molybdopterin guanine dinucleotide synthase, encoded by WP_090268366.1.
- 2 H+ + Molybdate + Adenylated molybdopterin -> AMP + Cu2+ + H2O + Molybdenum cofactor in the cytosol. Molybdenum cofactor synthase, encoded by WP_090266883.1 or WP_090271166.1.
- D-Ribulose 5-phosphate -> 3,4-dihydroxy-2-butanone 4-phosphate + Formate + H+ in the cytosol. 3,4-Dihydroxy-2-butanone-4-phosphate synthase (EC 4.1.99.12), encoded by WP_090268946.1 or WP_090270958.1.
- 4-(1-D-Ribitylamino)-5-aminouracil + 3,4-dihydroxy-2-butanone 4-phosphate -> 6,7-Dimethyl-8-(1-D-ribityl)lumazine + 2 H2O + Phosphate in the cytosol. Riboflavin synthase (EC 2.5.1.78), encoded by WP_090270957.1 and WP_090270960.1.
- 2 6,7-Dimethyl-8-(1-D-ribityl)lumazine -> 4-(1-D-Ribitylamino)-5-aminouracil + Riboflavin in the cytosol. Riboflavin synthase (EC 2.5.1.9), encoded by WP_090270957.1 or WP_090270960.1 or (WP_090270957.1 and WP_090270960.1).
- ATP + Riboflavin -> ADP + FMN + H+ in the cytosol. Riboflavin kinase (EC 2.7.1.26), encoded by WP_090270454.1.
- ATP + FMN + H+ -> Flavin adenine dinucleotide oxidized + Diphosphate in the cytosol. FMN adenylyltransferase (EC 2.7.7.2), encoded by WP_090270454.1.
- FMN + H+ + Nicotinamide adenine dinucleotide - reduced -> Reduced FMN + Nicotinamide adenine dinucleotide in the cytosol. FMN reductase (EC 1.5.1.42), encoded by WP_090269314.1.
- H+ + O-Succinylbenzoyl-CoA -> 1,4-dihydroxy-2-napthoyl-CoA + H2O in the cytosol. 1,4-dihydroxy-2-napthoyl-CoA synthase, no gene assigned.
- 1,4-dihydroxy-2-napthoyl-CoA + H2O -> Coenzyme A + 1,4-Dihydroxy-2-naphthoate + H+ in the cytosol. 1,4-dihydroxy-2-napthoyl-CoA thioesterase, encoded by WP_090268105.1.
- D-Erythrose 4-phosphate + H2O + Nicotinamide adenine dinucleotide <-> 4-Phospho-D-erythronate + 2 H+ + Nicotinamide adenine dinucleotide - reduced in the cytosol. Erythrose 4-phosphate dehydrogenase (EC 1.2.1.72), encoded by WP_090266804.1.
- 4-Phospho-D-erythronate + Nicotinamide adenine dinucleotide <-> H+ + Nicotinamide adenine dinucleotide - reduced + 2-Oxo-3-hydroxy-4-phosphobutanoate in the cytosol. Erythronate 4-phosphate (4per) dehydrogenase (EC 1.1.1.290), encoded by WP_090269371.1.
- Flavin adenine dinucleotide oxidized + H+ + Nicotinamide adenine dinucleotide - reduced -> Flavin adenine dinucleotide reduced + Nicotinamide adenine dinucleotide in the cytosol. FAD reductase (EC 1.5.1.45), encoded by WP_090267632.1.
- ATP + GDP -> AMP + H+ + Guanosine 3',5'-bis(diphosphate) in the cytosol. GDP diphosphokinase (EC 2.7.6.5), encoded by WP_090268562.1.
- H2O + Guanosine 3',5'-bis(diphosphate) -> GDP + Diphosphate in the cytosol. Guanosine-3',5'-bis(diphosphate) 3'-diphosphatase (EC 3.1.7.2), encoded by WP_090268562.1.
- GTP + H2O -> 2-Amino-4-hydroxy-6-(erythro-1,2,3-trihydroxypropyl)dihydropteridine triphosphate + Formate + H+ in the cytosol. GTP cyclohydrolase I (EC 3.5.4.16), encoded by WP_090269622.1.
- 2-Amino-4-hydroxy-6-(erythro-1,2,3-trihydroxypropyl)dihydropteridine triphosphate + H2O -> Dihydroneopterin monophosphate + H+ + Diphosphate in the cytosol. Dihydroneopterin triphosphate pyrophosphatase (EC 3.6.1.67), encoded by WP_009820193.1 or WP_090269032.1 or WP_090269353.1 or WP_090269482.1 or WP_090270171.1 or WP_090270910.1 or WP_090270931.1.
- Dihydroneopterin monophosphate + H2O -> Dihydroneopterin + Phosphate in the cytosol. Dihydroneopterin monophosphate dephosphorylase (EC 3.6.1.-), encoded by WP_009820193.1 or WP_090269032.1 or WP_090269353.1 or WP_090269482.1 or WP_090270171.1.
- Dihydroneopterin <-> 6-hydroxymethyl dihydropterin + Glycolaldehyde in the cytosol. Dihydroneopterin aldolase reversible (EC 4.1.2.25), encoded by WP_090268122.1 or WP_090269631.1.
- 6-hydroxymethyl dihydropterin + ATP -> 6-hydroxymethyl-dihydropterin pyrophosphate + AMP + H+ in the cytosol. 6-hydroxymethyl-dihydropterin pyrophosphokinase (EC 2.7.6.3), encoded by WP_090268564.1.
- GTP + 3 H2O -> 2,5-Diamino-6-(ribosylamino)-4-(3H)-pyrimidinone 5'-phosphate + Formate + 2 H+ + Diphosphate in the cytosol. GTP cyclohydrolase II (25drapp) (EC 3.5.4.25), encoded by WP_090268946.1 or WP_090270958.1.
- 2,5-Diamino-6-(ribosylamino)-4-(3H)-pyrimidinone 5'-phosphate + H+ + H2O -> 5-Amino-6-(5'-phosphoribosylamino)uracil + Ammonium in the cytosol. Diaminohydroxyphosphoribosylaminopryrimidine deaminase (25drapp) (EC 3.5.4.26), encoded by WP_090270964.1.
- 5-Amino-6-(5'-phosphoribosylamino)uracil + H+ + Nicotinamide adenine dinucleotide phosphate - reduced -> 5-Amino-6-(5'-phosphoribitylamino)uracil + Nicotinamide adenine dinucleotide phosphate in the cytosol. 5-amino-6-(5-phosphoribosylamino)uracil reductase (EC 1.1.1.193), encoded by WP_090270964.1.
- 5-Amino-6-(5'-phosphoribitylamino)uracil + H2O -> 4-(1-D-Ribitylamino)-5-aminouracil + Phosphate in the cytosol. Pyrimidine phosphatase (EC 3.1.3.-), no gene assigned.
- ATP + GTP -> AMP + Guanosine 3'-diphosphate 5'-triphosphate + H+ in the cytosol. GTP diphosphokinase (EC 2.7.6.5), encoded by WP_090268562.1.
- Guanosine 3'-diphosphate 5'-triphosphate + H2O -> GTP + Diphosphate in the cytosol. Guanosine 3'-diphosphate 5'-triphosphate 3'-diphosphatase (EC 3.1.7.2), encoded by WP_090268562.1.
- Guanosine 3'-diphosphate 5'-triphosphate + H2O -> H+ + Phosphate + Guanosine 3',5'-bis(diphosphate) in the cytosol. Guanosine-5'-triphosphate,3'-diphosphate diphosphatase (EC 3.6.1.40), encoded by WP_090270831.1.
- 4-Methyl-5-(2-hydroxyethyl)-thiazole + ATP -> 4-Methyl-5-(2-phosphoethyl)-thiazole + ADP + H+ in the cytosol. Hydroxyethylthiazole kinase (EC 2.7.1.50), encoded by WP_090267632.1.
- 2-Methyl-4-amino-5-hydroxymethylpyrimidine diphosphate + 4-Methyl-5-(2-phosphoethyl)-thiazole + H+ -> Diphosphate + Thiamin monophosphate in the cytosol. Thiamine-phosphate diphosphorylase (EC 2.5.1.3), encoded by WP_090267634.1.
- ATP + Thiamin monophosphate -> ADP + Thiamine diphosphate in the cytosol. Thiamine-phosphate kinase (EC 2.7.4.16), no gene assigned.
- 4-Amino-5-hydroxymethyl-2-methylpyrimidine + ATP -> 4-Amino-2-methyl-5-phosphomethylpyrimidine + ADP + H+ in the cytosol. Hydroxymethylpyrimidine kinase (ATP) (EC 2.7.1.49), encoded by WP_090267634.1 or WP_090267637.1.
- 4-Amino-2-methyl-5-phosphomethylpyrimidine + ATP -> 2-Methyl-4-amino-5-hydroxymethylpyrimidine diphosphate + ADP in the cytosol. Phosphomethylpyrimidine kinase (EC 2.7.4.7), encoded by WP_090267634.1 or WP_090267637.1.
- Chorismate <-> Isochorismate in the cytosol. Isochorismate synthase (EC 5.4.4.2), no gene assigned.
- H2O + Isochorismate -> 2,3-Dihydro-2,3-dihydroxybenzoate + Pyruvate in the cytosol. Isochorismatase (EC 3.3.2.1), no gene assigned.
- 2,3-Dihydro-2,3-dihydroxybenzoate + Nicotinamide adenine dinucleotide <-> 2,3-Dihydroxybenzoate + H+ + Nicotinamide adenine dinucleotide - reduced in the cytosol. 2,3-dihydro-2,3-dihydroxybenzoate dehydrogenase (EC 1.3.1.28), encoded by WP_090268955.1.
- 2,3-Dihydroxybenzoate + ATP + H+ -> (2,3-Dihydroxybenzoyl)adenylate + Diphosphate in the cytosol. 2,3-dihydroxybenzoate adenylate synthase (EC 2.7.7.58), no gene assigned.
- 3 (2,3-Dihydroxybenzoyl)adenylate + 3 L-seryl-AMP -> 6 AMP + Enterochelin + 6 H+ in the cytosol. Enterochelin synthase, encoded by WP_090268818.1.
- H+ + Octanoyl-ACP (n-C8:0ACP) -> Acyl carrier protein + Octanoate (protein bound) in the cytosol. Lipoyl(octanoyl) transferase, encoded by WP_090269646.1.
- [4Fe-4S] iron-sulfur cluster + 2 S-Adenosyl-L-methionine + H+ + Nicotinamide adenine dinucleotide + Octanoate (protein bound) -> [2Fe-2S] iron-sulfur cluster + 2 5'-Deoxyadenosine + 2 Fe2+ + Lipoate (protein bound) + 2 L-Methionine + Nicotinamide adenine dinucleotide - reduced in the cytosol. Lipoate synthase, encoded by WP_090267467.1.
- [2Fe-2S] iron-sulfur cluster + S-Adenosyl-L-methionine + Dethiobiotin -> [2Fe-1S] desulfurated iron-sulfur cluster + Biotin + 5'-Deoxyadenosine + H+ + L-Methionine in the cytosol. Biotin synthase, no gene assigned.
- [2Fe-1S] desulfurated iron-sulfur cluster + ATP + H2O + SufBCD scaffold complex + SufSE with bound sulfur -> ADP + 5 H+ + Phosphate + SufBCD with bound [2Fe-2S] cluster + SufSE sulfur acceptor complex in the cytosol. SUF [2Fe-2S] regeneration, encoded by WP_090267165.1 and WP_090267168.1 and WP_090267178.1 and WP_090267840.1 and WP_090270821.1.
- ATP + Flavin adenine dinucleotide reduced + 2 Fe2+ + H2O + SufBCD with bound [2Fe-2S] cluster + 2 SufSE with bound sulfur -> ADP + Flavin adenine dinucleotide oxidized + 7 H+ + Phosphate + SufBCD with two bound [2Fe-2S] clusters + 2 SufSE sulfur acceptor complex in the cytosol. SUF [2Fe-2S] Synthesis II, no gene assigned.
- Flavin adenine dinucleotide reduced + 2 H+ + SufBCD with two bound [2Fe-2S] clusters -> Flavin adenine dinucleotide oxidized + SufBCD with bound [4Fe-4S] cluster in the cytosol. SUF [4Fe-4S] Reduction, encoded by WP_090267165.1 and WP_090267168.1 and WP_090267840.1.
- 4 H+ + SufBCD with bound [4Fe-4S] cluster -> [4Fe-4S] iron-sulfur cluster + SufBCD scaffold complex in the cytosol. SUF [4Fe-4S] Transfer, encoded by WP_090267165.1 and WP_090267168.1 and WP_090267840.1 and WP_090271282.1.
- 2 [4Fe-4S] iron-sulfur cluster + 2 H+ + Hydrogen peroxide -> 2 [3Fe-4S] damaged iron-sulfur cluster + 2 Fe3+ + 2 H2O in the cytosol. Iron-sulfur cluster damage (peroxide, spontaneous), spontaneous (no gene).
- [3Fe-4S] damaged iron-sulfur cluster + Fe2+ -> [4Fe-4S] iron-sulfur cluster in the cytosol. Iron-sulfur cluster repair, encoded by WP_090271180.1.
- L-Cysteine + SufSE sulfur acceptor complex -> L-Alanine + SufSE with bound sulfur in the cytosol. SUF Cysteine desulfuration, encoded by WP_090267178.1 and WP_090270821.1.
- 4 H+ + SufBCD with bound [2Fe-2S] cluster -> [2Fe-2S] iron-sulfur cluster + SufBCD scaffold complex in the cytosol. SUF [2Fe-2S] Transfer, encoded by WP_090267165.1 and WP_090267168.1 and WP_090267840.1 and WP_090271282.1.
- 3-Methyl-2-oxobutanoate + H2O + 5,10-Methylenetetrahydrofolate -> 2-Dehydropantoate + 5,6,7,8-Tetrahydrofolate in the cytosol. 3-methyl-2-oxobutanoate hydroxymethyltransferase (EC 2.1.2.11), encoded by WP_090270063.1.
- 2-Dehydropantoate + H+ + Nicotinamide adenine dinucleotide phosphate - reduced -> Nicotinamide adenine dinucleotide phosphate + (R)-Pantoate in the cytosol. 2-dehydropantoate 2-reductase (EC 1.1.1.169), encoded by WP_090269633.1 or WP_090270757.1.
- H2O + Nicotinamide adenine dinucleotide -> AMP + 2 H+ + NMN in the cytosol. NAD diphosphatase (EC 3.6.1.9), encoded by WP_090267558.1 or WP_090269012.1.
- ATP + H+ + NMN -> Nicotinamide adenine dinucleotide + Diphosphate in the cytosol. Nicotinamide-nucleotide adenylyltransferase (EC 2.7.7.18), encoded by WP_090268269.1.
- ATP + Nicotinamide adenine dinucleotide -> ADP + H+ + Nicotinamide adenine dinucleotide phosphate in the cytosol. NAD kinase (EC 2.7.1.23), encoded by WP_090269240.1.
- ATP + Deamino-NAD+ + Ammonium -> AMP + H+ + Nicotinamide adenine dinucleotide + Diphosphate in the cytosol. NAD synthase (nh3) (EC 6.3.1.5), encoded by WP_090268319.1.
- H2O + Nicotinamide -> Nicotinate + Ammonium in the cytosol. Nicotinamidase (EC 3.5.1.19), encoded by WP_090269386.1 or WP_090270019.1.
- ATP + H2O + Nicotinate + 5-Phospho-alpha-D-ribose 1-diphosphate -> ADP + Nicotinate D-ribonucleotide + Phosphate + Diphosphate in the cytosol. Nicotinic acid mononucleotide pyrophosphorylase (EC 6.3.4.21), encoded by WP_090269388.1.
- ATP + Pyridoxal -> ADP + H+ + Pyridoxal 5'-phosphate in the cytosol. Pyridoxal kinase (EC 2.7.1.35), no gene assigned.
- ATP + N Ribosylnicotinamide C11H15N2O5 -> ADP + H+ + NMN in the cytosol. Ribosylnicotinamide kinase (EC 2.7.1.22), encoded by WP_090270209.1.
- ATP + H+ + L-Serine <-> Diphosphate + L-seryl-AMP in the cytosol. (L-seryl)adenylate synthase, encoded by WP_090268819.1.
- ATP + Thiamin -> ADP + H+ + Thiamin monophosphate in the cytosol. Thiamine kinase (EC 2.7.1.89), encoded by WP_090270529.1.

Genes: WP_090268020.1, WP_090270352.1, WP_090269467.1, WP_090270531.1, WP_090270964.1, WP_090269277.1, WP_090266883.1, WP_090271166.1, WP_090268366.1, WP_090268349.1, WP_090266887.1, WP_090269837.1, WP_090269041.1, WP_090269022.1, WP_090270899.1, WP_090268946.1, WP_090270958.1, WP_090268955.1, WP_090270271.1, WP_090269321.1, WP_090268105.1, WP_090268122.1, WP_090269631.1, WP_090269632.1, WP_090268347.1, WP_090269102.1, WP_090268566.1, WP_090270287.1, WP_009820193.1, WP_090269032.1, WP_090269353.1, WP_090269482.1, WP_090270171.1, WP_090270910.1, WP_090270931.1, WP_090270888.1, WP_090269633.1, WP_090270757.1, WP_090267726.1, WP_090266804.1, WP_090268818.1, WP_090267632.1, WP_090269478.1, WP_090270919.1, WP_090271180.1, WP_090270454.1, WP_090269314.1, WP_090268562.1, WP_090266872.1, WP_090267534.1, WP_090268702.1, WP_090269604.1, WP_090269211.1, WP_090269622.1, WP_090270831.1, WP_090268412.1, WP_090268030.1, WP_090267634.1, WP_090267637.1, WP_090268564.1, WP_090267153.1, WP_090269646.1, WP_090267467.1, WP_090266509.1, WP_090267441.1, WP_090270063.1, WP_090268391.1, WP_090269283.1, WP_090269284.1, WP_090267558.1, WP_090269012.1, WP_090269240.1, WP_090268319.1, WP_090269388.1, WP_090268269.1, WP_090269386.1, WP_090270019.1, WP_090270530.1, WP_090270064.1, WP_090266939.1, WP_090267110.1, WP_090268558.1, WP_090269371.1, WP_090269869.1, WP_090267137.1, WP_090269205.1, WP_090267098.1, WP_090270891.1, WP_090266790.1, WP_090270957.1, WP_090270960.1, WP_090270209.1, WP_090267165.1, WP_090267168.1, WP_090267178.1, WP_090267840.1, WP_090270821.1, WP_090271282.1, WP_090268819.1, WP_090269329.1, WP_090266442.1, WP_090266704.1, WP_090270529.1, WP_090267731.1, WP_090268444.1